Target: GARRE1
Organism: Homo sapiens
Evidence: text mining, prediction, high-throughput screens or automatic expansion of pathway diagrams; not curated as such by hand
Identifier: O15063
Protein name: Granule associated Rac and RHOG effector protein 1

Text-mined or predicted regulation:
- Transcription factors without a cited paper, each regulates transcription of GARRE1: BACH1, CEBPA, CTCF, E2F1, E2F4, EGR1, FOS, FOXA1, FOXP1, HIF1A, STAT1, TFAP2C [PAZAR, DoRothEA confidence D]; EPAS1, ETS1, GATA2 [ARACNe-GTEx, PAZAR, DoRothEA confidence D]; SRF, ZNF384 [ReMap, DoRothEA confidence D]